Organism: Homo sapiens
Evidence: text mining, prediction, high-throughput screens or automatic expansion of pathway diagrams; not curated as such by hand

Text-mined or predicted regulation:
- FOS (Protein c-Fos) regulates transcription of [this gene product] [ENCODE-proximal, PAZAR, DoRothEA confidence D; PMID 20139302]
- Transcription factors without a cited paper, each regulates transcription of [this gene product]: CTCF, E2F1, ETS1, FOXA1, GATA3, HNF4A, STAT1, TAL1, TFAP2C, VDR [PAZAR, DoRothEA confidence D]; EGR1 [ENCODE-proximal, PAZAR, DoRothEA confidence D]; NFYA, NFYB, SP1 [ENCODE-proximal]; STAT2, ZNF592 [ReMap, DoRothEA confidence D]

Target: ARRDC4
Identifier: Q8NCT1
Protein name: Arrestin domain-containing protein 4